Organism: Bradyrhizobium manausense. Proteins placed by automatic annotation (unreviewed entries).

Sub-pathway: D-alanine from L-alanine
Step 1 of 1: alanine racemase (EC 5.1.1.1). Genes: alr (AOQ71_37325, A0A0R3CU58)
  L-alanine = D-alanine [RHEA:20249]

Pathway: D-alanine biosynthesis (amino-acid biosynthesis) in Bradyrhizobium manausense.
